Alanine, aspartate and glutamate metabolism in unclassified Clostridiales 5 (metagenomic species pangenome msp_0317)
Subsystem of Gut microbiome atlas model msp_0317, a genome-scale metabolic model of unclassified Clostridiales 5 (metagenomic species pangenome msp_0317). It holds 20 reactions.
The model file names no subsystems; reactions are grouped by the subsystem or pathway that their identifiers have in BiGG, VMH, KEGG or MetaCyc, so a group may be only a fragment of its pathway.

1. 2-Oxoglutaramate amidohydrolase (rxn00200), EC 3.5.1.3
   H2O + 2-Oxoglutaramate => NH3 + 2-Oxoglutarate  (cytosol)

2. L-Glutamate:NADP+ oxidoreductase (transaminating) (rxn00085), EC 1.4.1.13
   NADPH + 2-Oxoglutarate + L-Glutamine + H+ => NADP + 2 L-Glutamate  (cytosol)

3. L-Glutamate:ammonia ligase (ADP-forming) (rxn00187), EC 6.3.1.2
   ATP + NH3 + L-Glutamate => ADP + Phosphate + L-Glutamine + H+  (cytosol)

4. L-Glutamine amidohydrolase (rxn00189), EC 3.5.1.2, 3.5.1.38, 6.3.5.5
   H2O + L-Glutamine => NH3 + L-Glutamate  (cytosol)

5. L-Glutamate 1-carboxy-lyase (rxn00194), EC 4.1.1.15, 4.1.1.19
   L-Glutamate + H+ => CO2 + GABA  (cytosol)

6. 4-Aminobutanoate:2-oxoglutarate aminotransferase (rxn01204), EC 2.6.1.19
   2-Oxoglutarate + GABA <=> L-Glutamate + 4-Oxobutanoate  (cytosol)

7. L-Aspartate:2-oxoglutarate aminotransferase (rxn00260), EC 2.6.1.1
   2-Oxoglutarate + L-Aspartate <=> L-Glutamate + Oxaloacetate  (cytosol)

8. Succinate-semialdehyde:NAD+ oxidoreductase (rxn00508), EC 1.2.1.16, 1.2.1.24
   H2O + NAD + 4-Oxobutanoate => NADH + Succinate + 2 H+  (cytosol)

9. Succinate-semialdehyde:NADP+ oxidoreductase (rxn00509), EC 1.2.1.16
   H2O + NADP + 4-Oxobutanoate => NADPH + Succinate + 2 H+  (cytosol)

10. L-aspartate:L-glutamine amido-ligase (AMP-forming) (rxn00416), EC 6.3.5.4
   H2O + ATP + L-Aspartate + L-Glutamine => PPi + AMP + L-Glutamate + L-Asparagine  (cytosol)

11. L-Asparagine amidohydrolase (rxn00342), EC 3.5.1.1, 3.5.1.38
   H2O + L-Asparagine => NH3 + L-Aspartate  (cytosol)

12. L-Aspartic acid:oxygen oxidoreductase (deaminating) (rxn00262), EC 1.4.3.2, 1.4.3.16
   H2O + O2 + L-Aspartate => NH3 + H2O2 + Oxaloacetate  (cytosol)

13. L-Aspartate:ammonia ligase (AMP-forming) (rxn00340), EC 6.3.1.1
   ATP + NH3 + L-Aspartate => PPi + AMP + L-Asparagine  (cytosol)

14. L-Aspartate ammonia-lyase (rxn00347), EC 3.5.1.38, 4.3.1.1
   L-Aspartate => NH3 + Fumarate  (cytosol)

15. L-Citrulline:L-aspartate ligase (AMP-forming) (rxn01434), EC 6.3.4.5
   ATP + L-Aspartate + Citrulline <=> PPi + AMP + L-Argininosuccinate  (cytosol)

16. N-(L-Argininosuccinate) arginie-lyase (rxn00802), EC 4.3.2.1
   L-Argininosuccinate => L-Arginine + Fumarate  (cytosol)

17. L-Glutamine:D-fructose-6-phosphate aminotransferase (hexose (rxn00555), EC 2.6.1.16
   L-Glutamine + D-fructose-6-phosphate => L-Glutamate + D-Glucosamine phosphate  (cytosol)

18. L-Glutamate:NAD+ oxidoreductase (deaminating) (rxn00182), EC 1.4.1.2, 1.4.1.3, 1.4.1.4
   NADH + NH3 + 2-Oxoglutarate + H+ => H2O + NAD + L-Glutamate  (cytosol)

19. L-Glutamate:NADP+ oxidoreductase (deaminating) (rxn00184), EC 1.4.1.3, 1.4.1.4
   NADPH + NH3 + 2-Oxoglutarate + H+ => H2O + NADP + L-Glutamate  (cytosol)

20. 2-Oxosuccinamate amidohydrolase (rxn00254), EC 3.5.1.3
   H2O + 2-Oxosuccinamate => NH3 + Oxaloacetate  (cytosol)